EMBL GEMs Saccharomonospora cyanea NA 134: Inorganic Ion Transport and Metabolism
Organism: Saccharomonospora cyanea NA 134
35 reactions and 18 genes.
The model file names no subsystems; reactions are grouped by the subsystem or pathway that their identifiers have in BiGG, VMH, KEGG or MetaCyc, so a group may be only a fragment of its pathway.

1. Chloride transport out via proton antiport (2:1) (periplasm)
   H+ [cytosol] + 2 Chloride [periplasm] → 2 Chloride [cytosol] + H+ [periplasm]

2. Cobalt (Co+2) ABC transporter (periplasm)
   ATP [cytosol] + Co2+ [cytosol] + H2O [cytosol] → ADP [cytosol] + H+ [cytosol] + Phosphate [cytosol] + Co2+ [periplasm]
   Genes: WP_005438220.1 or WP_005456453.1

3. Cobalt (Co+2) transport out via proton antiport (periplasm)
   Co2+ [cytosol] + H+ [periplasm] → H+ [cytosol] + Co2+ [periplasm]
   Genes: WP_005458799.1

4. Cuprous Oxidase (Cu+1), EC 1.16.3
   4 Cu+ + 4 H+ + O2 → 4 Cu2+ + 2 H2O  (periplasm)
   Genes: WP_005454609.1

5. Copper (Cu+2) ABC transporter (periplasm), EC 3.6.3.4
   ATP [cytosol] + Cu2+ [cytosol] + H2O [cytosol] → ADP [cytosol] + H+ [cytosol] + Phosphate [cytosol] + Cu2+ [periplasm]
   Genes: WP_005438220.1 or WP_005456765.1

6. Glycosyl transferase
   Enterochelin + UDPglucose → H+ + UDP + Enterobactin monoglycosylated  (cytosol)

7. Glycosyl transferase
   UDPglucose + Enterobactin monoglycosylated → H+ + UDP + Salmochelin-S4  (cytosol)

8. FMNH2-dependent monooxygenase, EC 1.14.14.5
   Reduced FMN + Isethionic acid + O2 → FMN + Glycolaldehyde + H+ + H2O + Sulfite  (cytosol)
   Genes: WP_005456998.1 or WP_005457022.1

9. FMNH2-dependent monooxygenase (methanesulfonate), EC 1.14.14.5
   Reduced FMN + Methanesulfonate + O2 → Formaldehyde + FMN + H+ + H2O + Sulfite  (cytosol)
   Genes: WP_005456998.1 or WP_005457022.1

10. FMNH2-dependent monooxygenase (ethanesulfonate)
   Ethanesulfonate + Reduced FMN + O2 → Acetaldehyde + FMN + H+ + H2O + Sulfite  (cytosol)
   Genes: WP_005456998.1 or WP_005457022.1

11. FMNH2-dependent monooxygenase (butanesulfonate), EC 1.14.14.5
   Butanesulfonate + Reduced FMN + O2 → Butanal + FMN + H+ + H2O + Sulfite  (cytosol)
   Genes: WP_005456998.1 or WP_005457022.1

12. FMNH2-dependent monooxygenase (sulfoacetate)
   Reduced FMN + O2 + Sulfoacetate → FMN + Glyoxylate + H+ + H2O + Sulfite  (cytosol)
   Genes: WP_005456998.1 or WP_005457022.1

13. Iron (II) transport via ABC system (periplasm)
   ATP [cytosol] + H2O [cytosol] + Fe2+ [periplasm] → ADP [cytosol] + Fe2+ [cytosol] + H+ [cytosol] + Phosphate [cytosol]
   Genes: WP_043537097.1

14. Enterochelin transport (secretion periplasm)
   Enterochelin [periplasm] + H+ [periplasm] → H+ [cytosol] + Enterochelin [extracellular space]

15. Ferroxidase, EC 1.16.3.1
   4 Fe2+ + 4 H+ + O2 → 4 Fe3+ + 2 H2O  (periplasm)
   Genes: WP_005454609.1

16. Iron (III) transport via ABC system (periplasm to cytoplasm), EC 3.6.3.30
   ATP [cytosol] + H2O [cytosol] + Fe3+ [periplasm] → ADP [cytosol] + Fe3+ [cytosol] + H+ [cytosol] + Phosphate [cytosol]
   Genes: WP_005456098.1 and WP_005456112.1 and WP_005459004.1

17. Mercury (Hg+2) ABC transporter (periplasm)
   ATP [cytosol] + H2O [cytosol] + Hg2+ [cytosol] → ADP [cytosol] + H+ [cytosol] + Phosphate [cytosol] + Hg2+ [periplasm]
   Genes: WP_005438220.1

18. Magnesium (Mg+2) ABC transporter (ubtake, periplasm), EC 3.6.3.2
   ATP [cytosol] + H2O [cytosol] + Magnesium [periplasm] → ADP [cytosol] + H+ [cytosol] + Magnesium [cytosol] + Phosphate [cytosol]
   Genes: WP_043537465.1

19. Manganese (Mn+2) transport out via proton antiport (periplasm)
   Mn2+ [cytosol] + H+ [periplasm] → H+ [cytosol] + Mn2+ [periplasm]
   Genes: WP_005458799.1

20. Molybdate transport via ABC system (periplasm), EC 3.6.3.29
   ATP [cytosol] + H2O [cytosol] + Molybdate [periplasm] → ADP [cytosol] + H+ [cytosol] + Molybdate [cytosol] + Phosphate [cytosol]

21. Sodium proton antiporter (H:NA is 2) (periplasm)
   Sodium [cytosol] + 2 H+ [periplasm] → 2 H+ [cytosol] + Sodium [periplasm]
   Genes: WP_005454849.1

22. Sodium transport out via proton antiport (cytoplasm to periplasm)
   Sodium [cytosol] + H+ [periplasm] → H+ [cytosol] + Sodium [periplasm]
   Genes: WP_052309179.1

23. Ammonia reversible transport (periplasm)
   Ammonium [periplasm] ⇌ Ammonium [cytosol]
   Genes: none (spontaneous)

24. Nickle (Ni+2) ABC transporter (periplasm), EC 3.6.3.24
   ATP [cytosol] + H2O [cytosol] + Nickel [cytosol] → ADP [cytosol] + H+ [cytosol] + Phosphate [cytosol] + Nickel [periplasm]
   Genes: WP_005438220.1

25. Nickle (Ni+2) transport out via proton antiport (periplasm)
   Nickel [cytosol] + H+ [periplasm] → H+ [cytosol] + Nickel [periplasm]
   Genes: WP_005458799.1

26. O2 transport via diffusion (periplasm)
   O2 [periplasm] ⇌ O2 [cytosol]
   Genes: none (spontaneous)

27. Salmochelin S4 transport secretion periplasm
   H+ [periplasm] + Salmochelin-S4 [periplasm] → H+ [cytosol] + Salmochelin-S4 [extracellular space]

28. Sulfate transport in via proton symport (periplasm to cytoplasm)
   H+ [periplasm] + Sulfate [periplasm] → H+ [cytosol] + Sulfate [cytosol]
   Genes: WP_005456598.1

29. Zinc (Zn+2) ABC transporter, efflux (periplasm), EC 3.6.3.5
   ATP [cytosol] + H2O [cytosol] + Zinc [cytosol] → ADP [cytosol] + H+ [cytosol] + Phosphate [cytosol] + Zinc [periplasm]
   Genes: WP_005438220.1

30. Zinc (Zn+2) transport out via proton antiport (periplasm)
   Zinc [cytosol] + H+ [periplasm] → H+ [cytosol] + Zinc [periplasm]
   Genes: WP_005458799.1

31. Cadmium (Cd+2) ABC transporter (periplasm), EC 3.6.3.46
   ATP [cytosol] + Cadmium [cytosol] + H2O [cytosol] → ADP [cytosol] + H+ [cytosol] + Phosphate [cytosol] + Cadmium [periplasm]
   Genes: WP_005438220.1

32. Cadmium (+2) transport in via permease (no H+)
   Cadmium [periplasm] → Cadmium [cytosol]

33. Cadmium (Cd+2) transport out via proton antiport (periplasm)
   Cadmium [cytosol] + H+ [periplasm] → H+ [cytosol] + Cadmium [periplasm]
   Genes: WP_005458799.1

34. Potassium transport in via proton symport (periplasm)
   H+ [periplasm] + Potassium [periplasm] → H+ [cytosol] + Potassium [cytosol]
   Genes: WP_005453821.1 or WP_005457601.1 or WP_005459540.1

35. Potassium transport out via proton antiport (periplasm)
   Potassium [cytosol] + H+ [periplasm] → H+ [cytosol] + Potassium [periplasm]
   Genes: WP_005453821.1 or WP_052309179.1

Genes: WP_005438220.1, WP_005458799.1, WP_005456453.1, WP_005454609.1, WP_005456765.1, WP_005456998.1, WP_005457022.1, WP_043537097.1, WP_005456098.1, WP_005456112.1, WP_005459004.1, WP_005453821.1, WP_005457601.1, WP_005459540.1, WP_052309179.1, WP_043537465.1, WP_005454849.1, WP_005456598.1